# Glycerophospholipid metabolism - Thalassococcus sp. S3
KEGG pathway thaa00564
Organism: Thalassococcus sp. S3 (Prokaryotes > Bacteria > Alphaproteobacteria > Thalassococcus)
The steps and any description are KEGG's general ones. This genome's genes are matched to them by orthology.
Class: Metabolism > Lipid metabolism

Reactions:
Phosphatidate => CDP-diacylglycerol. CTP + Phosphatidate <=> Diphosphate + CDP-diacylglycerol (R01799, EC 2.7.7.41). Catalysed by phosphatidate cytidylyltransferase: CFI11_10700.
1,2-Diacyl-sn-glycerol => Diacylglycerylhomoserine. 1,2-Diacyl-sn-glycerol + S-Adenosyl-L-methionine <=> Diacylglycerylhomoserine + 5'-Methylthioadenosine (R09072). Catalysed by S-adenosylmethionine-diacylglycerol 3-amino-3-carboxypropyl transferase: CFI11_22115.
Diacylglycerylhomoserine => Diacylglyceryl-N,N,N-trimethylhomoserine. Diacylglycerylhomoserine + 3 S-Adenosyl-L-methionine <=> Diacylglyceryl-N,N,N-trimethylhomoserine + 3 S-Adenosyl-L-homocysteine (R09073). Catalysed by S-adenosylmethionine-diacylgycerolhomoserine-N-methlytransferase: CFI11_22110.
sn-Glycero-3-phosphocholine => sn-Glycerol 3-phosphate + Choline. sn-Glycero-3-phosphocholine + H2O <=> Choline + sn-Glycerol 3-phosphate (R01030, EC 3.1.4.46). Catalysed by glycerophosphoryl diester phosphodiesterase: CFI11_09415.
sn-Glycerol 3-phosphate <=> Glycerone phosphate. sn-Glycerol 3-phosphate + NAD+ <=> Glycerone phosphate + NADH + H+ (R00842, EC 1.1.1.94). Catalysed by glycerol-3-phosphate dehydrogenase (NAD(P)+): CFI11_00175.
1-Acyl-sn-glycerol 3-phosphate => Phosphatidate. Phosphatidate + CoA <=> 1-Acyl-sn-glycerol 3-phosphate + Acyl-CoA (R02241, EC 2.3.1.51). Catalysed by 1-acyl-sn-glycerol-3-phosphate acyltransferase: CFI11_04270.
sn-Glycerol 3-phosphate <=> Glycerone phosphate. sn-Glycerol 3-phosphate + NADP+ <=> Glycerone phosphate + NADPH + H+ (R00844, EC 1.1.1.94). Catalysed by glycerol-3-phosphate dehydrogenase (NAD(P)+): CFI11_00175.
sn-Glycerol 3-phosphate <=> Glycerone phosphate. sn-Glycerol 3-phosphate + FAD <=> Glycerone phosphate + FADH2 (R00848, EC 1.1.5.3). Catalysed by glycerol-3-phosphate dehydrogenase: CFI11_07650.
sn-Glycerol 3-phosphate => 1-Acyl-sn-glycerol 3-phosphate. sn-Glycerol 3-phosphate + Acyl-CoA <=> 1-Acyl-sn-glycerol 3-phosphate + CoA (R00851, EC 2.3.1.15). Catalysed by glycerol-3-phosphate O-acyltransferase: CFI11_20740.
sn-Glycerol 3-phosphate => 1-Acyl-sn-glycerol 3-phosphate. Acyl phosphate + sn-Glycerol 3-phosphate <=> 1-Acyl-sn-glycerol 3-phosphate + Orthophosphate (R12241, EC 2.3.1.275). Catalysed by acyl phosphate:glycerol-3-phosphate acyltransferase: plsY (CFI11_20410).
sn-Glycero-3-phosphoethanolamine => Ethanolamine + sn-Glycerol 3-phosphate. sn-Glycero-3-phosphoethanolamine + H2O <=> Ethanolamine + sn-Glycerol 3-phosphate (R01470, EC 3.1.4.46). Catalysed by glycerophosphoryl diester phosphodiesterase: CFI11_09415.
CDP-diacylglycerol => Phosphatidylglycerophosphate. CDP-diacylglycerol + sn-Glycerol 3-phosphate <=> CMP + Phosphatidylglycerophosphate (R01801, EC 2.7.8.5). Catalysed by CDP-diacylglycerol---glycerol-3-phosphate 3-phosphatidyltransferase: pgsA (CFI11_20480).
Phosphatidylglycerophosphate => Phosphatidylglycerol. Phosphatidylglycerophosphate + H2O <=> Phosphatidylglycerol + Orthophosphate (R02029, EC 3.1.3.27). Catalysed by phosphatidylglycerophosphatase A: CFI11_10945.
CDP-diacylglycerol => Phosphatidylcholine. CDP-diacylglycerol + Choline <=> CMP + Phosphatidylcholine (R05794, EC 2.7.8.24). Catalysed by phosphatidylcholine synthase: CFI11_17440.

Other genes on the map:
CFI11_14600: lysophospholipase [K01048; EC 3.1.1.5]
